Galactose metabolism - Nocardia asteroides
KEGG pathway nad00052
Organism: Nocardia asteroides (Prokaryotes > Bacteria > Actinomycetota > Nocardia)
The steps and any description are KEGG's general ones. This genome's genes are matched to them by orthology.
Class: Metabolism > Carbohydrate metabolism

[UDP-Galf biosynthesis, UDP-Glc => UDP-Galf (module M01004, complete in this genome)]
Step 1: UDP-glucose <=> UDP-alpha-D-galactose (R00291, EC 5.1.3.2). Catalysed by UDP-glucose 4-epimerase: galE_1 (NCTC11293_00093), galE_5 (NCTC11293_05150).
Step 2: UDP-alpha-D-galactose <=> UDP-alpha-D-galactofuranose (R00505, EC 5.4.99.9). Catalysed by UDP-galactopyranose mutase: glf (NCTC11293_00912).

[Galactose degradation, Leloir pathway, galactose => alpha-D-glucose-1P (module M00632, partly present)]
Step 1: D-Galactose <=> alpha-D-Galactose (R10619, EC 5.1.3.3). Catalysed by aldose 1-epimerase: NCTC11293_03071.
Step 2: alpha-D-Galactose => alpha-D-Galactose 1-phosphate. ATP + alpha-D-Galactose <=> ADP + alpha-D-Galactose 1-phosphate (R01092, EC 2.7.1.6). Catalysed by galactokinase: galK_2 (NCTC11293_05742).
Step 3: alpha-D-Galactose 1-phosphate + UDP-glucose <=> UDP-alpha-D-galactose + D-Glucose 1-phosphate. Reaction R00955. No gene is listed for this step.
Step 4: UDP-alpha-D-galactose <=> UDP-glucose. Reaction R00291 (galE_1, galE_5), as in step 1 of module M01004.

[Further reactions]
D-Tagatose 6-phosphate <=> D-Tagatose 1,6-bisphosphate. D-Tagatose 6-phosphate + ATP <=> D-Tagatose 1,6-bisphosphate + ADP (R03236, EC 2.7.1.11). Catalysed by 6-phosphofructokinase 2: pfkB_1 (NCTC11293_03780); ATP-dependent phosphofructokinase / diphosphate-dependent phosphofructokinase: pfkA (NCTC11293_05483).
D-Tagatose 6-phosphate <=> D-Tagatose 1,6-bisphosphate. CTP + D-Tagatose 6-phosphate <=> CDP + D-Tagatose 1,6-bisphosphate (R03237, EC 2.7.1.11). Catalysed by 6-phosphofructokinase 2: pfkB_1.
D-Tagatose 6-phosphate <=> D-Tagatose 1,6-bisphosphate. UTP + D-Tagatose 6-phosphate <=> UDP + D-Tagatose 1,6-bisphosphate (R03238, EC 2.7.1.11). Catalysed by 6-phosphofructokinase 2: pfkB_1.
D-Tagatose 6-phosphate <=> D-Tagatose 1,6-bisphosphate. ITP + D-Tagatose 6-phosphate <=> IDP + D-Tagatose 1,6-bisphosphate (R03239, EC 2.7.1.11). Catalysed by 6-phosphofructokinase 2: pfkB_1.
alpha-D-Glucose <=> alpha-D-Glucose 6-phosphate. ATP + alpha-D-Glucose <=> ADP + alpha-D-Glucose 6-phosphate (R01786, EC 2.7.1.2). Catalysed by glucokinase: nanK (NCTC11293_00118), glkA (NCTC11293_02761).
Sucrose => D-Glucose + D-Fructose. Sucrose + H2O <=> D-Fructose + D-Glucose (R00801, EC 3.2.1.20). Catalysed by alpha-glucosidase: malL (NCTC11293_02275).
D-Glucose 1-phosphate <=> UDP-glucose. UTP + D-Glucose 1-phosphate <=> Diphosphate + UDP-glucose (R00289, EC 2.7.7.9). Catalysed by UTP--glucose-1-phosphate uridylyltransferase: gtaB_1 (NCTC11293_02832), gtaB_2 (NCTC11293_06331).
D-Glucose 1-phosphate <=> alpha-D-Glucose 6-phosphate (R00959, EC 5.4.2.2). Catalysed by phosphoglucomutase: pgm (NCTC11293_05690).

[Modules complete in this genome]
UDP-Galf biosynthesis, UDP-Glc => UDP-Galf (M01004)
